Organism: Simiduia agarivorans SA1 = DSM 21679. Proteins placed by automatic annotation (unreviewed entries).

Sub-pathway: (R)-pantoate from 3-methyl-2-oxobutanoate
Step 1 of 2: 3-methyl-2-oxobutanoate hydroxymethyltransferase (EC 2.1.2.11). Genes: panB (M5M_07305, K4KI34)
  (6R)-5,10-methylene-5,6,7,8-tetrahydrofolate + 3-methyl-2-oxobutanoate + H2O = 2-dehydropantoate + (6S)-5,6,7,8-tetrahydrofolate [RHEA:11824]

Sub-pathway: beta-alanine from L-aspartate
Step 1 of 1: aspartate 1-decarboxylase (EC 4.1.1.11). Genes: panD (M5M_10200, K4KJR5)
  L-aspartate + H(+) = beta-alanine + CO2 [RHEA:19497]

Sub-pathway: (R)-pantothenate from (R)-pantoate and beta-alanine
Step 1 of 1: pantoate--beta-alanine ligase (AMP-forming) (EC 6.3.2.1). Genes: panC (M5M_10205, K4KZ85)
  (R)-pantoate + beta-alanine + ATP = (R)-pantothenate + AMP + diphosphate + H(+) [RHEA:10912]

Pathway: (R)-pantothenate biosynthesis (cofactor biosynthesis) in Simiduia agarivorans SA1 = DSM 21679.
